Phosphatidylinositol phosphate biosynthesis in Pitta sordida

Class: Phospholipid metabolism. Proteins placed by automatic annotation (unreviewed entries).

Member: phosphatidylinositol-4,5-bisphosphate 3-kinase (EC 2.7.1.153); non-specific serine/threonine protein kinase (EC 2.7.11.1); phosphatidylinositol 3-kinase (EC 2.7.1.137); phosphatidylinositol-4-phosphate 3-kinase (EC 2.7.1.154). Genes: Pik3cg (PITSOR_R09690, A0A851F4X5)
  a 1,2-diacyl-sn-glycero-3-phospho-(1D-myo-inositol-4,5-bisphosphate) + ATP = a 1,2-diacyl-sn-glycero-3-phospho-(1D-myo-inositol-3,4,5-trisphosphate) + ADP + H(+) [RHEA:21292]
  L-seryl-[protein] + ATP = O-phospho-L-seryl-[protein] + ADP + H(+) [RHEA:17989]
  a 1,2-diacyl-sn-glycero-3-phospho-(1D-myo-inositol) + ATP = a 1,2-diacyl-sn-glycero-3-phospho-(1D-myo-inositol-3-phosphate) + ADP + H(+) [RHEA:12709]
  a 1,2-diacyl-sn-glycero-3-phospho-(1D-myo-inositol 4-phosphate) + ATP = a 1,2-diacyl-sn-glycero-3-phospho-(1D-myo-inositol-3,4-bisphosphate) + ADP + H(+) [RHEA:18373]
Member: phosphatidylinositol-4,5-bisphosphate 3-kinase (EC 2.7.1.153); phosphatidylinositol 3-kinase (EC 2.7.1.137). Genes: Pik3cd (PITSOR_R00399, A0A851F9F2)
  a 1,2-diacyl-sn-glycero-3-phospho-(1D-myo-inositol-4,5-bisphosphate) + ATP = a 1,2-diacyl-sn-glycero-3-phospho-(1D-myo-inositol-3,4,5-trisphosphate) + ADP + H(+) [RHEA:21292]
  1-octadecanoyl-2-(5Z,8Z,11Z,14Z)-eicosatetraenoyl-sn-glycero-3-phospho-1D-myo-inositol 4,5-bisphosphate + ATP = 1-octadecanoyl-2-(5Z,8Z,11Z,14Z-eicosatetraenoyl)-sn-glycero-3-phospho-(1D-myo-inositol 3,4,5-triphosphate) + ADP + H(+) [RHEA:43396]
  a 1,2-diacyl-sn-glycero-3-phospho-(1D-myo-inositol) + ATP = a 1,2-diacyl-sn-glycero-3-phospho-(1D-myo-inositol-3-phosphate) + ADP + H(+) [RHEA:12709]
